Fatty acid biosynthesis - Staphylococcus nepalensis
KEGG pathway snl00061
Organism: Staphylococcus nepalensis (Prokaryotes > Bacteria > Bacilli > Staphylococcus)
Projected from a reference pathway through KEGG orthologs, so not all of it need apply to this organism.
Class: Metabolism > Lipid metabolism

## Fatty acid biosynthesis, elongation (module M00083, complete in this genome)
1) Acetyl-[acyl-carrier protein] + Malonyl-[acyl-carrier protein] => Acetoacetyl-[acp]. Acetyl-[acyl-carrier protein] + Malonyl-[acyl-carrier protein] <=> Acetoacetyl-[acp] + CO2 + Acyl-carrier protein (R04355, EC 2.3.1.179). Catalysed by 3-oxoacyl-[acyl-carrier-protein] synthase II: BJD96_09940.
2) Acetoacetyl-[acp] <=> (3R)-3-Hydroxybutanoyl-[acyl-carrier protein]. (3R)-3-Hydroxybutanoyl-[acyl-carrier protein] + NADP+ <=> Acetoacetyl-[acp] + NADPH + H+ (R04533, EC 1.1.1.100). Catalysed by 3-oxoacyl-[acyl-carrier protein] reductase: BJD96_08250, BJD96_08470, BJD96_08520.
3) (3R)-3-Hydroxybutanoyl-[acyl-carrier protein] <=> But-2-enoyl-[acyl-carrier protein]. (3R)-3-Hydroxybutanoyl-[acyl-carrier protein] <=> But-2-enoyl-[acyl-carrier protein] + H2O (R04428, EC 4.2.1.59). Catalysed by 3-hydroxyacyl-[acyl-carrier-protein] dehydratase: BJD96_04305.
4) But-2-enoyl-[acyl-carrier protein] <=> Butyryl-[acp]. Butyryl-[acp] + NAD+ <=> But-2-enoyl-[acyl-carrier protein] + NADH + H+ (R04429, EC 1.3.1.9). Catalysed by enoyl-[acyl-carrier protein] reductase I: BJD96_09830. Alternatively: Butyryl-[acp] + NADP+ <=> But-2-enoyl-[acyl-carrier protein] + NADPH + H+ (R04430, EC 1.3.1.10). Catalysed by enoyl-[acyl-carrier protein] reductase I: BJD96_09830.
5) Butyryl-[acp] + Malonyl-[acyl-carrier protein] => 3-Oxohexanoyl-[acp]. Butyryl-[acp] + Malonyl-[acyl-carrier protein] <=> 3-Oxohexanoyl-[acp] + CO2 + Acyl-carrier protein (R04952, EC 2.3.1.179). Catalysed by 3-oxoacyl-[acyl-carrier-protein] synthase II: BJD96_09940.
6) 3-Oxohexanoyl-[acp] <=> (3R)-3-Hydroxyhexanoyl-[acyl-carrier protein]. (3R)-3-Hydroxyhexanoyl-[acyl-carrier protein] + NADP+ <=> 3-Oxohexanoyl-[acp] + NADPH + H+ (R04953, EC 1.1.1.100). Catalysed by 3-oxoacyl-[acyl-carrier protein] reductase: BJD96_08250, BJD96_08470, BJD96_08520.
7) (3R)-3-Hydroxyhexanoyl-[acyl-carrier protein] <=> trans-Hex-2-enoyl-[acp]. (3R)-3-Hydroxyhexanoyl-[acyl-carrier protein] <=> trans-Hex-2-enoyl-[acp] + H2O (R04954, EC 4.2.1.59). Catalysed by 3-hydroxyacyl-[acyl-carrier-protein] dehydratase: BJD96_04305.
8) trans-Hex-2-enoyl-[acp] <=> Hexanoyl-[acp]. Hexanoyl-[acp] + NAD+ <=> trans-Hex-2-enoyl-[acp] + NADH + H+ (R04955, EC 1.3.1.9). Catalysed by enoyl-[acyl-carrier protein] reductase I: BJD96_09830. Alternatively: Hexanoyl-[acp] + NADP+ <=> trans-Hex-2-enoyl-[acp] + NADPH + H+ (R04956, EC 1.3.1.10). Catalysed by enoyl-[acyl-carrier protein] reductase I: BJD96_09830.
9) Hexanoyl-[acp] + Malonyl-[acyl-carrier protein] => 3-Oxooctanoyl-[acp]. Hexanoyl-[acp] + Malonyl-[acyl-carrier protein] <=> 3-Oxooctanoyl-[acp] + CO2 + Acyl-carrier protein (R04957, EC 2.3.1.179). Catalysed by 3-oxoacyl-[acyl-carrier-protein] synthase II: BJD96_09940.
10) 3-Oxooctanoyl-[acp] <=> (3R)-3-Hydroxyoctanoyl-[acyl-carrier protein]. (3R)-3-Hydroxyoctanoyl-[acyl-carrier protein] + NADP+ <=> 3-Oxooctanoyl-[acp] + NADPH + H+ (R04536, EC 1.1.1.100). Catalysed by 3-oxoacyl-[acyl-carrier protein] reductase: BJD96_08250, BJD96_08470, BJD96_08520.
11) (3R)-3-Hydroxyoctanoyl-[acyl-carrier protein] <=> trans-Oct-2-enoyl-[acp]. (3R)-3-Hydroxyoctanoyl-[acyl-carrier protein] <=> trans-Oct-2-enoyl-[acp] + H2O (R04537, EC 4.2.1.59). Catalysed by 3-hydroxyacyl-[acyl-carrier-protein] dehydratase: BJD96_04305.
12) trans-Oct-2-enoyl-[acp] <=> Octanoyl-[acp]. Octanoyl-[acp] + NAD+ <=> trans-Oct-2-enoyl-[acp] + NADH + H+ (R04958, EC 1.3.1.9). Catalysed by enoyl-[acyl-carrier protein] reductase I: BJD96_09830. Alternatively: Octanoyl-[acp] + NADP+ <=> trans-Oct-2-enoyl-[acp] + NADPH + H+ (R04959, EC 1.3.1.10). Catalysed by enoyl-[acyl-carrier protein] reductase I: BJD96_09830.
13) Octanoyl-[acp] + Malonyl-[acyl-carrier protein] => 3-Oxodecanoyl-[acp]. Octanoyl-[acp] + Malonyl-[acyl-carrier protein] <=> 3-Oxodecanoyl-[acp] + CO2 + Acyl-carrier protein (R04960, EC 2.3.1.179). Catalysed by 3-oxoacyl-[acyl-carrier-protein] synthase II: BJD96_09940.
14) 3-Oxodecanoyl-[acp] <=> (3R)-3-Hydroxydecanoyl-[acyl-carrier protein]. (3R)-3-Hydroxydecanoyl-[acyl-carrier protein] + NADP+ <=> 3-Oxodecanoyl-[acp] + NADPH (R04534, EC 1.1.1.100). Catalysed by 3-oxoacyl-[acyl-carrier protein] reductase: BJD96_08250, BJD96_08470, BJD96_08520.
15) (3R)-3-Hydroxydecanoyl-[acyl-carrier protein] <=> trans-Dec-2-enoyl-[acp]. (3R)-3-Hydroxydecanoyl-[acyl-carrier protein] <=> trans-Dec-2-enoyl-[acp] + H2O (R04535, EC 4.2.1.59). Catalysed by 3-hydroxyacyl-[acyl-carrier-protein] dehydratase: BJD96_04305.
16) trans-Dec-2-enoyl-[acp] <=> Decanoyl-[acp]. Decanoyl-[acp] + NAD+ <=> trans-Dec-2-enoyl-[acp] + NADH + H+ (R04961, EC 1.3.1.9). Catalysed by enoyl-[acyl-carrier protein] reductase I: BJD96_09830. Alternatively: Decanoyl-[acp] + NADP+ <=> trans-Dec-2-enoyl-[acp] + NADPH + H+ (R04962, EC 1.3.1.10). Catalysed by enoyl-[acyl-carrier protein] reductase I: BJD96_09830.
17) Decanoyl-[acp] + Malonyl-[acyl-carrier protein] => 3-Oxododecanoyl-[acp]. Decanoyl-[acp] + Malonyl-[acyl-carrier protein] <=> 3-Oxododecanoyl-[acp] + CO2 + Acyl-carrier protein (R04963, EC 2.3.1.179). Catalysed by 3-oxoacyl-[acyl-carrier-protein] synthase II: BJD96_09940.
18) 3-Oxododecanoyl-[acp] <=> (3R)-3-Hydroxydodecanoyl-[acyl-carrier protein]. (3R)-3-Hydroxydodecanoyl-[acyl-carrier protein] + NADP+ <=> 3-Oxododecanoyl-[acp] + NADPH + H+ (R04964, EC 1.1.1.100). Catalysed by 3-oxoacyl-[acyl-carrier protein] reductase: BJD96_08250, BJD96_08470, BJD96_08520.
19) (3R)-3-Hydroxydodecanoyl-[acyl-carrier protein] <=> trans-Dodec-2-enoyl-[acp]. (3R)-3-Hydroxydodecanoyl-[acyl-carrier protein] <=> trans-Dodec-2-enoyl-[acp] + H2O (R04965, EC 4.2.1.59). Catalysed by 3-hydroxyacyl-[acyl-carrier-protein] dehydratase: BJD96_04305.
20) trans-Dodec-2-enoyl-[acp] <=> Dodecanoyl-[acyl-carrier protein]. Dodecanoyl-[acyl-carrier protein] + NAD+ <=> trans-Dodec-2-enoyl-[acp] + NADH + H+ (R04724, EC 1.3.1.9). Catalysed by enoyl-[acyl-carrier protein] reductase I: BJD96_09830. Alternatively: Dodecanoyl-[acyl-carrier protein] + NADP+ <=> trans-Dodec-2-enoyl-[acp] + NADPH + H+ (R04725, EC 1.3.1.10). Catalysed by enoyl-[acyl-carrier protein] reductase I: BJD96_09830.
21) Dodecanoyl-[acyl-carrier protein] + Malonyl-[acyl-carrier protein] => 3-Oxotetradecanoyl-[acp]. Dodecanoyl-[acyl-carrier protein] + Malonyl-[acyl-carrier protein] <=> 3-Oxotetradecanoyl-[acp] + CO2 + Acyl-carrier protein (R04726, EC 2.3.1.179). Catalysed by 3-oxoacyl-[acyl-carrier-protein] synthase II: BJD96_09940.
22) 3-Oxotetradecanoyl-[acp] <=> (3R)-3-Hydroxytetradecanoyl-[acyl-carrier protein]. (3R)-3-Hydroxytetradecanoyl-[acyl-carrier protein] + NADP+ <=> 3-Oxotetradecanoyl-[acp] + NADPH + H+ (R04566, EC 1.1.1.100). Catalysed by 3-oxoacyl-[acyl-carrier protein] reductase: BJD96_08250, BJD96_08470, BJD96_08520.
23) (3R)-3-Hydroxytetradecanoyl-[acyl-carrier protein] <=> trans-Tetradec-2-enoyl-[acp]. (3R)-3-Hydroxytetradecanoyl-[acyl-carrier protein] <=> trans-Tetradec-2-enoyl-[acp] + H2O (R04568, EC 4.2.1.59). Catalysed by 3-hydroxyacyl-[acyl-carrier-protein] dehydratase: BJD96_04305.
24) trans-Tetradec-2-enoyl-[acp] <=> Tetradecanoyl-[acp]. Tetradecanoyl-[acp] + NAD+ <=> trans-Tetradec-2-enoyl-[acp] + NADH + H+ (R04966, EC 1.3.1.9). Catalysed by enoyl-[acyl-carrier protein] reductase I: BJD96_09830. Alternatively: Tetradecanoyl-[acp] + NADP+ <=> trans-Tetradec-2-enoyl-[acp] + NADPH + H+ (R04967, EC 1.3.1.10). Catalysed by enoyl-[acyl-carrier protein] reductase I: BJD96_09830.
25) Tetradecanoyl-[acp] + Malonyl-[acyl-carrier protein] => 3-Oxohexadecanoyl-[acp]. Tetradecanoyl-[acp] + Malonyl-[acyl-carrier protein] <=> 3-Oxohexadecanoyl-[acp] + CO2 + Acyl-carrier protein (R04968, EC 2.3.1.179). Catalysed by 3-oxoacyl-[acyl-carrier-protein] synthase II: BJD96_09940.
26) 3-Oxohexadecanoyl-[acp] <=> (3R)-3-Hydroxypalmitoyl-[acyl-carrier protein]. (3R)-3-Hydroxypalmitoyl-[acyl-carrier protein] + NADP+ <=> 3-Oxohexadecanoyl-[acp] + NADPH + H+ (R04543, EC 1.1.1.100). Catalysed by 3-oxoacyl-[acyl-carrier protein] reductase: BJD96_08250, BJD96_08470, BJD96_08520.
27) (3R)-3-Hydroxypalmitoyl-[acyl-carrier protein] <=> trans-Hexadec-2-enoyl-[acp]. (3R)-3-Hydroxypalmitoyl-[acyl-carrier protein] <=> trans-Hexadec-2-enoyl-[acp] + H2O (R04544, EC 4.2.1.59). Catalysed by 3-hydroxyacyl-[acyl-carrier-protein] dehydratase: BJD96_04305.
28) trans-Hexadec-2-enoyl-[acp] <=> Hexadecanoyl-[acp]. Hexadecanoyl-[acp] + NAD+ <=> trans-Hexadec-2-enoyl-[acp] + NADH + H+ (R04969, EC 1.3.1.9). Catalysed by enoyl-[acyl-carrier protein] reductase I: BJD96_09830. Alternatively: Hexadecanoyl-[acp] + NADP+ <=> trans-Hexadec-2-enoyl-[acp] + NADPH + H+ (R04970, EC 1.3.1.10). Catalysed by enoyl-[acyl-carrier protein] reductase I: BJD96_09830.

## Fatty acid biosynthesis, initiation (module M00082, complete in this genome)
1) Acetyl-CoA <=> Malonyl-CoA. ATP + Acetyl-CoA + HCO3- <=> ADP + Orthophosphate + Malonyl-CoA (R00742, EC 6.4.1.2). Catalysed by acetyl-CoA carboxylase, biotin carboxylase subunit: BJD96_06340, BJD96_06715; acetyl-CoA carboxylase carboxyl transferase subunit alpha: BJD96_05895; acetyl-CoA carboxylase carboxyl transferase subunit beta: BJD96_05890; acetyl-CoA carboxylase biotin carboxyl carrier protein: BJD96_06335, BJD96_06710.
2) Malonyl-CoA => Malonyl-[acyl-carrier protein]. Malonyl-CoA + Acyl-carrier protein <=> CoA + Malonyl-[acyl-carrier protein] (R01626, EC 2.3.1.39). Catalysed by [acyl-carrier-protein] S-malonyltransferase: BJD96_08525.
3) From the substrate of step 1: Acetyl-CoA => Acetyl-[acyl-carrier protein]. Reaction R01624. No gene is listed for this step.
4) Acetyl-[acyl-carrier protein] + Malonyl-[acyl-carrier protein] => Acetoacetyl-[acp]. Reaction R04355 (BJD96_09940), as in step 1 of module M00083.
  Alternative to steps 3-4: Acetyl-CoA + Malonyl-[acyl-carrier protein] => Acetoacetyl-[acp]. Acetyl-CoA + Malonyl-[acyl-carrier protein] <=> Acetoacetyl-[acp] + CoA + CO2 (R10707, EC 2.3.1.180). Catalysed by 3-oxoacyl-[acyl-carrier-protein] synthase III: BJD96_09945.

## Further reactions
  Hexadecanoic acid => Palmitoyl-CoA. ATP + Hexadecanoic acid + CoA <=> AMP + Palmitoyl-CoA + Diphosphate (R01280, EC 6.2.1.3). Catalysed by long-chain-fatty-acid---CoA ligase: BJD96_13685.
  Acyl-[acyl-carrier protein] + Malonyl-[acyl-carrier protein] => 3-Oxoacyl-[acyl-carrier protein]. Acyl-[acyl-carrier protein] + Malonyl-[acyl-carrier protein] <=> 3-Oxoacyl-[acyl-carrier protein] + CO2 + Acyl-carrier protein (R02768, EC 2.3.1.179). Catalysed by 3-oxoacyl-[acyl-carrier-protein] synthase II: BJD96_09940.
  3-Oxoacyl-[acyl-carrier protein] <=> (3R)-3-Hydroxyacyl-[acyl-carrier protein]. (3R)-3-Hydroxyacyl-[acyl-carrier protein] + NADP+ <=> 3-Oxoacyl-[acyl-carrier protein] + NADPH + H+ (R02767, EC 1.1.1.100). Catalysed by 3-oxoacyl-[acyl-carrier protein] reductase: BJD96_08250, BJD96_08470, BJD96_08520.
  (3R)-3-Hydroxyacyl-[acyl-carrier protein] <=> trans-2,3-Dehydroacyl-[acyl-carrier protein]. (3R)-3-Hydroxyacyl-[acyl-carrier protein] <=> trans-2,3-Dehydroacyl-[acyl-carrier protein] + H2O (R10208, EC 4.2.1.59). Catalysed by 3-hydroxyacyl-[acyl-carrier-protein] dehydratase: BJD96_04305.
  trans-2,3-Dehydroacyl-[acyl-carrier protein] <=> Acyl-[acyl-carrier protein]. Acyl-[acyl-carrier protein] + NAD+ <=> trans-2,3-Dehydroacyl-[acyl-carrier protein] + NADH + H+ (R01403, EC 1.3.1.9). Catalysed by enoyl-[acyl-carrier protein] reductase I: BJD96_09830.
  trans-2,3-Dehydroacyl-[acyl-carrier protein] <=> Acyl-[acyl-carrier protein]. Acyl-[acyl-carrier protein] + NADP+ <=> trans-2,3-Dehydroacyl-[acyl-carrier protein] + NADPH + H+ (R01404, EC 1.3.1.10). Catalysed by enoyl-[acyl-carrier protein] reductase I: BJD96_09830.
  Hexadecanoyl-[acp] + Malonyl-[acyl-carrier protein] => 3-Oxostearoyl-[acp]. Hexadecanoyl-[acp] + Malonyl-[acyl-carrier protein] <=> 3-Oxostearoyl-[acp] + Acyl-carrier protein + CO2 (R07762, EC 2.3.1.179). Catalysed by 3-oxoacyl-[acyl-carrier-protein] synthase II: BJD96_09940.
  3-Oxostearoyl-[acp] <=> (3R)-3-Hydroxyoctadecanoyl-[acyl-carrier protein]. 3-Oxostearoyl-[acp] + NADPH + H+ <=> (3R)-3-Hydroxyoctadecanoyl-[acyl-carrier protein] + NADP+ (R07763, EC 1.1.1.100). Catalysed by 3-oxoacyl-[acyl-carrier protein] reductase: BJD96_08250, BJD96_08470, BJD96_08520.
  (3R)-3-Hydroxyoctadecanoyl-[acyl-carrier protein] <=> (2E)-Octadecenoyl-[acp]. (3R)-3-Hydroxyoctadecanoyl-[acyl-carrier protein] <=> (2E)-Octadecenoyl-[acp] + H2O (R07764, EC 2.3.1.-, 4.2.1.-). Catalysed by 3-hydroxyacyl-[acyl-carrier-protein] dehydratase: BJD96_04305.
  (2E)-Octadecenoyl-[acp] <=> Octadecanoyl-[acyl-carrier protein]. (2E)-Octadecenoyl-[acp] + NADH + H+ <=> Octadecanoyl-[acyl-carrier protein] + NAD+ (R07765, EC 1.3.1.9). Catalysed by enoyl-[acyl-carrier protein] reductase I: BJD96_09830.
  Long-chain fatty acid => Long-chain acyl-CoA. ATP + Long-chain fatty acid + CoA <=> AMP + Diphosphate + Long-chain acyl-CoA (R00390, EC 6.2.1.3). Catalysed by long-chain-fatty-acid---CoA ligase: BJD96_13685.

## Compounds on the reference map, across all species
Acetyl-CoA; Malonyl-CoA; Palmitoyl-CoA; Acyl-[acyl-carrier protein]; Acyl-carrier protein; Hexadecanoic acid; Malonate; Long-chain fatty acid; 3-Oxoacyl-[acyl-carrier protein]; trans-2,3-Dehydroacyl-[acyl-carrier protein]; (9Z)-Octadecenoic acid; Oleoyl-[acyl-carrier protein]; Malonyl-[acyl-carrier protein]; (3R)-3-Hydroxyacyl-[acyl-carrier protein]; Octadecanoic acid; Decanoic acid; Dodecanoic acid; Long-chain acyl-CoA; Acetyl-[acyl-carrier protein]; Octadecanoyl-[acyl-carrier protein]; cis-Dec-3-enoyl-[acp]; But-2-enoyl-[acyl-carrier protein]; (3R)-3-Hydroxybutanoyl-[acyl-carrier protein]; (3R)-3-Hydroxydecanoyl-[acyl-carrier protein]; (3R)-3-Hydroxyoctanoyl-[acyl-carrier protein]; (3R)-3-Hydroxypalmitoyl-[acyl-carrier protein]; (3R)-3-Hydroxytetradecanoyl-[acyl-carrier protein]; Dodecanoyl-[acyl-carrier protein]; Acetoacetyl-[acp]; Butyryl-[acp]; 3-Oxohexanoyl-[acp]; (3R)-3-Hydroxyhexanoyl-[acyl-carrier protein]; trans-Hex-2-enoyl-[acp]; Hexanoyl-[acp]; 3-Oxooctanoyl-[acp]; trans-Oct-2-enoyl-[acp]; Octanoyl-[acp]; 3-Oxodecanoyl-[acp]; trans-Dec-2-enoyl-[acp]; Decanoyl-[acp]; 3-Oxododecanoyl-[acp]; (3R)-3-Hydroxydodecanoyl-[acyl-carrier protein]; trans-Dodec-2-enoyl-[acp]; 3-Oxotetradecanoyl-[acp]; trans-Tetradec-2-enoyl-[acp]; Tetradecanoyl-[acp]; 3-Oxohexadecanoyl-[acp]; trans-Hexadec-2-enoyl-[acp]; Hexadecanoyl-[acp]; Octanoic acid; Tetradecanoic acid; (9Z)-Hexadecenoic acid; 3-Oxostearoyl-[acp]; (3R)-3-Hydroxyoctadecanoyl-[acyl-carrier protein]; (2E)-Octadecenoyl-[acp]; Hexadecenoyl-[acyl-carrier protein]; Long-chain acyl-[acyl-carrier protein]; n-7 Unsaturated acyl-[acyl-carrier protein]

## Modules complete in this genome
  beta-Oxidation, acyl-CoA synthesis (M00086)
  Fatty acid biosynthesis, initiation (M00082)
  Fatty acid biosynthesis, elongation (M00083)

## Related pathways
  Citrate cycle (TCA cycle); Fatty acid degradation; beta-Alanine metabolism; Glycerolipid metabolism; Glycerophospholipid metabolism; Pyruvate metabolism; Lipoic acid metabolism
